Pathway: Phenylalanine metabolism - Candidatus Methylomirabilis oxygeniifera
KEGG pathway mox00360
Organism: Candidatus Methylomirabilis oxygeniifera (Prokaryotes > Bacteria > Bacteria incertae sedis > Methylomirabilis)
The steps and any description are KEGG's general ones. This genome's genes are matched to them by orthology.
Class: Metabolism > Amino acid metabolism

[Reactions]
- 2-(1,2-Epoxy-1,2-dihydrophenyl)acetyl-CoA <=> 2-Oxepin-2(3H)-ylideneacetyl-CoA (R09837, EC 5.3.3.18). Catalysed by 2-(1,2-epoxy-1,2-dihydrophenyl)acetyl-CoA isomerase: DAMO_2567.
- 3-Oxo-5,6-dehydrosuberyl-CoA => 5-Carboxy-2-pentenoyl-CoA. 3-Oxo-5,6-dehydrosuberyl-CoA + CoA <=> 5-Carboxy-2-pentenoyl-CoA + Acetyl-CoA (R09839, EC 2.3.1.223). Catalysed by 2-(1,2-epoxy-1,2-dihydrophenyl)acetyl-CoA isomerase: DAMO_2567.
- (3S)-3-Hydroxyadipyl-CoA => 3-Oxoadipyl-CoA. (3S)-3-Hydroxyadipyl-CoA + NAD+ <=> 3-Oxoadipyl-CoA + NADH + H+ (R06941, EC 1.1.1.157). Catalysed by 3-hydroxybutyryl-CoA dehydrogenase: hbdA (DAMO_2551).
- Phenylpyruvate <=> L-Phenylalanine. L-Phenylalanine + 2-Oxoglutarate <=> Phenylpyruvate + L-Glutamate (R00694, EC 2.6.1.1, 2.6.1.9). Catalysed by aspartate aminotransferase: aatA (DAMO_1388); histidinol-phosphate aminotransferase: hisC (DAMO_1203), hisC (DAMO_2244), hisC (DAMO_2363).

[Compounds on the reference map, across all species]
Pyruvate; Acetyl-CoA; Succinate; L-Phenylalanine; L-Tyrosine; Acetaldehyde; Succinyl-CoA; Fumarate; Phenylpyruvate; trans-Cinnamate; Benzoyl-CoA; Phenylacetyl-CoA; 2-Hydroxy-2,4-pentadienoate; Phenylacetaldehyde; 4-Hydroxyphenylacetate; 3-(2-Hydroxyphenyl)propanoate; trans-2-Hydroxycinnamate; alpha-Oxo-benzeneacetic acid; 3-Oxoadipyl-CoA; D-Phenylalanine; 2-Phenylacetamide; 2-Hydroxy-3-phenylpropenoate; N-Acetyl-L-phenylalanine; 4-Hydroxy-2-oxopentanoate; 3-(2,3-Dihydroxyphenyl)propanoate; Phenylacetylglutamine; 2-Hydroxy-6-oxonona-2,4-diene-1,9-dioate; Phenethylamine; 3-Hydroxyphenylacetate; Phenylacetylglycine; Phenyllactate; Phenylpropanoate; 2-Hydroxyphenylacetate; Phenylethyl alcohol; 2,6-Dihydroxyphenylacetate; Phenylacetic acid; 3-(3-Hydroxyphenyl)propanoic acid; cis-3-(Carboxy-ethyl)-3,5-cyclo-hexadiene-1,2-diol; trans-3-Hydroxycinnamate; cis-3-(3-Carboxyethenyl)-3,5-cyclohexadiene-1,2-diol; trans-2,3-Dihydroxycinnamate; 2-Hydroxy-6-ketononatrienedioate; 5-Carboxy-2-pentenoyl-CoA; (3S)-3-Hydroxyadipyl-CoA; Phenylglyoxylyl-CoA; 3-Oxo-5,6-dehydrosuberyl-CoA; 3-Oxo-5,6-dehydrosuberyl-CoA semialdehyde; 2-Oxepin-2(3H)-ylideneacetyl-CoA; 2-(1,2-Epoxy-1,2-dihydrophenyl)acetyl-CoA

[Related pathways]
- Glycolysis / Gluconeogenesis; Citrate cycle (TCA cycle); Tyrosine metabolism; Benzoate degradation; Phenylalanine, tyrosine and tryptophan biosynthesis; Styrene degradation
